MapMan bin: RNA processing > pre-mRNA splicing > U6-associated LSm accessory ribonucleoprotein complex > component LSm6
Species: Zostera marina
Database: MapMan bin assignment (PLAZA 5.0)
Identifier: 16.2.3.6
Parent bin: RNA processing > pre-mRNA splicing > U6-associated LSm accessory ribonucleoprotein complex

Genes assigned to this bin (1):
- Zosma06g05750
